Canx
Organism: Mus musculus (translated from human by orthology)
Modification: phosphorylation
Evidence: text mining, prediction, high-throughput screens or automatic expansion of pathway diagrams; not curated as such by hand; the effect may be indirect
Protein name: Calnexin

Proteins and sites reported downstream:
Bad: Ser155 [Sparser; PMID 32316192]
Cdkn1b: Thr197 [Sparser; PMID 20969498]
Chek1: Ser280 [Sparser; PMID 25795119, 28396830]
Eef2k: Ser365 [Sparser; PMID 31271100]
Mitf: Ser409 [Sparser; PMID 23559126]; Ser516 [Sparser; PMID 23559126]
Nfkbia: Ser32 [Sparser; PMID 10619392]
Ppp1r12a: Ser507 [Sparser; PMID 31138649]
Slc9a1: Ser707 [Sparser; PMID 10400637, 16717153]
Ybx1: Ser100 [Sparser; PMID 19036157, 22674792]